Organism: Gossypium barbadense. Proteins placed by automatic annotation (unreviewed entries).

Sub-pathway: GMP from XMP (L-Gln route)
Step 1 of 1: GMP synthase (glutamine-hydrolyzing) (EC 6.3.5.2). Genes: ES319_A03G025800v1 (A0A2P5XTM5), ES319_D03G175300v1 (A0A5J5SAA2)
  XMP + L-glutamine + ATP + H2O = GMP + L-glutamate + AMP + diphosphate + 2 H(+) [RHEA:11680]

Not placed at a step:
Other members. Genes: ES319_A08G193700v1 (A0A5J5UTY1)

Pathway: GMP biosynthesis (purine metabolism) in Gossypium barbadense.
